Molybdopterin biosynthesis in Anas platyrhynchos platyrhynchos

Class: Cofactor biosynthesis. Proteins placed by automatic annotation (unreviewed entries).

Member: molybdopterin synthase (EC 2.8.1.12). Genes: MOCS2 (U3J2T0)
  2 [molybdopterin-synthase sulfur-carrier protein]-C-terminal-Gly-aminoethanethioate + cyclic pyranopterin phosphate + H2O = molybdopterin + 2 [molybdopterin-synthase sulfur-carrier protein]-C-terminal Gly-Gly + 2 H(+) [RHEA:26333]
Member: molybdopterin molybdotransferase (EC 2.10.1.1); molybdopterin adenylyltransferase (EC 2.7.7.75). Genes: GPHN (U3I431)
  adenylyl-molybdopterin + molybdate = Mo-molybdopterin + AMP + H(+) [RHEA:35047]
  molybdopterin + ATP + H(+) = adenylyl-molybdopterin + diphosphate [RHEA:31331]
Member: cyclic pyranopterin monophosphate synthase (EC 4.6.1.17); GTP 3',8-cyclase (EC 4.1.99.22). Genes: MOCS1 (U3IZD4)
  (8S)-3',8-cyclo-7,8-dihydroguanosine 5'-triphosphate = cyclic pyranopterin phosphate + diphosphate [RHEA:49580]
  GTP + AH2 + S-adenosyl-L-methionine = (8S)-3',8-cyclo-7,8-dihydroguanosine 5'-triphosphate + 5'-deoxyadenosine + L-methionine + A + H(+) [RHEA:49576]
Other members. Genes: MOCS2 (A0A493SZ78)
